# Arginine and proline metabolism - Uncultured Sphingopyxis sp. UC10
KEGG pathway sphu00330
Organism: Uncultured Sphingopyxis sp. UC10 (Prokaryotes > Bacteria > Alphaproteobacteria > Sphingopyxis)
Projected from a reference pathway through KEGG orthologs, so not all of it need apply to this organism.
Class: Metabolism > Amino acid metabolism

[Proline biosynthesis, glutamate => proline (module M00015, complete in this genome)]
Step 1: L-Glutamate => L-Glutamyl 5-phosphate. ATP + L-Glutamate <=> ADP + L-Glutamyl 5-phosphate (R00239, EC 2.7.2.11). Catalysed by glutamate 5-kinase: proB (SPPYR_0484).
Step 2: L-Glutamyl 5-phosphate => L-Glutamate 5-semialdehyde. L-Glutamate 5-semialdehyde + Orthophosphate + NADP+ <=> L-Glutamyl 5-phosphate + NADPH + H+ (R03313, EC 1.2.1.41). Catalysed by glutamate-5-semialdehyde dehydrogenase: proA (SPPYR_0313).
Step 3: L-Glutamate 5-semialdehyde <=> (S)-1-Pyrroline-5-carboxylate. L-Glutamate 5-semialdehyde <=> (S)-1-Pyrroline-5-carboxylate + H2O (R03314). Non-enzymatic.
Step 4: (S)-1-Pyrroline-5-carboxylate <=> L-Proline. L-Proline + NADP+ <=> (S)-1-Pyrroline-5-carboxylate + NADPH + H+ (R01251, EC 1.5.1.2). Catalysed by pyrroline-5-carboxylate reductase: SPPYR_2963.

[Polyamine biosynthesis, arginine => ornithine => putrescine (module M00134, complete in this genome)]
Step 1: L-Arginine => L-Ornithine. L-Arginine + H2O <=> L-Ornithine + Urea (R00551, EC 3.5.3.1). Catalysed by arginase: SPPYR_1039.
Step 2: L-Ornithine => Putrescine. L-Ornithine <=> Putrescine + CO2 (R00670, EC 4.1.1.17). Catalysed by ornithine decarboxylase: SPPYR_1858.

[Proline degradation, proline => glutamate (module M00970, complete in this genome)]
Step 1: L-Proline => (S)-1-Pyrroline-5-carboxylate. L-Proline + Quinone <=> (S)-1-Pyrroline-5-carboxylate + Hydroquinone (R01253, EC 1.5.5.2). Catalysed by RHH-type transcriptional regulator, proline utilization regulon repressor / proline dehydrogenase / delta 1-pyrroline-5-carboxylate dehydrogenase: SPPYR_3407.
Step 2: (S)-1-Pyrroline-5-carboxylate <=> L-Glutamate 5-semialdehyde. L-Glutamate 5-semialdehyde <=> (S)-1-Pyrroline-5-carboxylate + H2O (R03314). Non-enzymatic.
Step 3: L-Glutamate 5-semialdehyde => L-Glutamate. L-Glutamate 5-semialdehyde + NADP+ + H2O <=> L-Glutamate + NADPH + H+ (R13148, EC 1.2.1.88). Catalysed by RHH-type transcriptional regulator, proline utilization regulon repressor / proline dehydrogenase / delta 1-pyrroline-5-carboxylate dehydrogenase: SPPYR_3407.

[Arginine succinyltransferase pathway, arginine => glutamate (module M00879, partly present)]
Step 1: L-Arginine => N2-Succinyl-L-arginine. Succinyl-CoA + L-Arginine <=> CoA + N2-Succinyl-L-arginine (R00832, EC 2.3.1.109). Catalysed by arginine N-succinyltransferase: astA (SPPYR_1253), astA (SPPYR_0849).
Step 2: N2-Succinyl-L-arginine => N2-Succinyl-L-ornithine. N2-Succinyl-L-arginine + 2 H2O <=> N2-Succinyl-L-ornithine + CO2 + 2 Ammonia (R04189, EC 3.5.3.23). Catalysed by succinylarginine dihydrolase: astB (SPPYR_0848).
Step 3: N2-Succinyl-L-ornithine => N-Succinyl-L-glutamate 5-semialdehyde. Reaction R04217. No gene is listed for this step.
Step 4: N-Succinyl-L-glutamate 5-semialdehyde => N-Succinyl-L-glutamate. N-Succinyl-L-glutamate 5-semialdehyde + NAD+ + H2O <=> N-Succinyl-L-glutamate + NADH + H+ (R05049, EC 1.2.1.71). Catalysed by succinylglutamic semialdehyde dehydrogenase: astD (SPPYR_1257), astD (SPPYR_1379).
Step 5: N-Succinyl-L-glutamate => L-Glutamate. Reaction R00411. No gene is listed for this step.

[Further reactions]
  S-Adenosylmethioninamine + Putrescine => Spermidine. S-Adenosylmethioninamine + Putrescine <=> 5'-Methylthioadenosine + Spermidine (R01920, EC 2.5.1.16). Catalysed by spermidine synthase: SPPYR_3943.
  N4-Acetylaminobutanal => 4-Acetamidobutanoate. N4-Acetylaminobutanal + NAD+ + H2O <=> 4-Acetamidobutanoate + NADH + H+ (R05050, EC 1.2.1.3). Catalysed by aldehyde dehydrogenase (NAD+): SPPYR_0179, alh (SPPYR_1284).
  gamma-L-Glutamylputrescine => gamma-Glutamyl-gamma-aminobutyraldehyde. gamma-L-Glutamylputrescine + H2O + Oxygen <=> gamma-Glutamyl-gamma-aminobutyraldehyde + Ammonia + Hydrogen peroxide (R07415, EC 1.4.3.-). Catalysed by gamma-glutamylputrescine oxidase: SPPYR_1778.
  (S)-1-Pyrroline-5-carboxylate <=> L-Proline. L-Proline + NAD+ <=> (S)-1-Pyrroline-5-carboxylate + NADH + H+ (R01248, EC 1.5.1.2). Catalysed by pyrroline-5-carboxylate reductase: SPPYR_2963.
  4-Guanidinobutanamide => 4-Guanidinobutanoate. 4-Guanidinobutanamide + H2O <=> 4-Guanidinobutanoate + Ammonia (R03180, EC 3.5.1.4). Catalysed by amidase: SPPYR_3151, SPPYR_1265.
  Agmatine => N-Carbamoylputrescine. Agmatine + H2O <=> N-Carbamoylputrescine + Ammonia (R01416, EC 3.5.3.12). Catalysed by agmatine deiminase: SPPYR_2249.
  N-Carbamoylputrescine => Putrescine. N-Carbamoylputrescine + H2O <=> Putrescine + CO2 + Ammonia (R01152, EC 3.5.1.53). Catalysed by N-carbamoylputrescine amidase: CPA (SPPYR_2250).
  4-Aminobutyraldehyde => 4-Aminobutanoate. 4-Aminobutyraldehyde + NADP+ + H2O <=> 4-Aminobutanoate + NADPH + H+ (R01986, EC 1.2.1.3). Catalysed by aldehyde dehydrogenase (NAD+): SPPYR_0179, alh.
  4-Aminobutyraldehyde => 4-Aminobutanoate. 4-Aminobutyraldehyde + NAD+ + H2O <=> 4-Aminobutanoate + NADH + H+ (R02549, EC 1.2.1.3). Catalysed by aldehyde dehydrogenase (NAD+): SPPYR_0179, alh.
  Putrescine => 4-Aminobutyraldehyde. Putrescine + Pyruvate <=> 4-Aminobutyraldehyde + L-Alanine (R08714, EC 2.6.1.113). Catalysed by putrescine---pyruvate transaminase: GABA-TP (SPPYR_1771).
  Carboxyspermidine => Spermidine. Carboxyspermidine <=> Spermidine + CO2 (R09081, EC 4.1.1.96). Catalysed by carboxynorspermidine decarboxylase: SPPYR_1860.
  N1-[(S)-3-amino-3-carboxypropyl]agmatine => N1-(3-Aminopropyl)agmatine. N1-[(S)-3-amino-3-carboxypropyl]agmatine <=> N1-(3-Aminopropyl)agmatine + CO2 (R13284, EC 4.1.1.127). Catalysed by carboxyaminopropylagmatine decarboxylase: SPPYR_1860.
  L-Glutamate 5-semialdehyde => L-Glutamate. L-Glutamate 5-semialdehyde + NAD+ + H2O <=> L-Glutamate + NADH + H+ (R00245, EC 1.2.1.88). Catalysed by RHH-type transcriptional regulator, proline utilization regulon repressor / proline dehydrogenase / delta 1-pyrroline-5-carboxylate dehydrogenase: SPPYR_3407.
  (S)-1-Pyrroline-5-carboxylate => L-Glutamate. (S)-1-Pyrroline-5-carboxylate + NAD+ + 2 H2O <=> L-Glutamate + NADH + H+ (R00707, EC 1.2.1.88). Catalysed by RHH-type transcriptional regulator, proline utilization regulon repressor / proline dehydrogenase / delta 1-pyrroline-5-carboxylate dehydrogenase: SPPYR_3407.
  L-Proline => Hydroxyproline. L-Proline + 2-Oxoglutarate + Oxygen <=> Hydroxyproline + Succinate + CO2 (R01252, EC 1.14.11.2). Catalysed by prolyl 4-hydroxylase: SPPYR_1058.
  L-1-Pyrroline-3-hydroxy-5-carboxylate => Hydroxyproline. Hydroxyproline + NAD+ <=> L-1-Pyrroline-3-hydroxy-5-carboxylate + NADH + H+ (R03291, EC 1.5.1.2). Catalysed by pyrroline-5-carboxylate reductase: SPPYR_2963.
  L-1-Pyrroline-3-hydroxy-5-carboxylate => Hydroxyproline. Hydroxyproline + NADP+ <=> L-1-Pyrroline-3-hydroxy-5-carboxylate + NADPH + H+ (R03293, EC 1.5.1.2). Catalysed by pyrroline-5-carboxylate reductase: SPPYR_2963.
  L-4-Hydroxyglutamate semialdehyde => L-erythro-4-Hydroxyglutamate. L-erythro-4-Hydroxyglutamate + NADH + H+ <=> L-4-Hydroxyglutamate semialdehyde + NAD+ + H2O (R05051, EC 1.2.1.88). Catalysed by RHH-type transcriptional regulator, proline utilization regulon repressor / proline dehydrogenase / delta 1-pyrroline-5-carboxylate dehydrogenase: SPPYR_3407.
  L-erythro-4-Hydroxyglutamate => (4R)-4-Hydroxy-2-oxoglutarate. L-erythro-4-Hydroxyglutamate + 2-Oxoglutarate <=> (4R)-4-Hydroxy-2-oxoglutarate + L-Glutamate (R05052, EC 2.6.1.1). Catalysed by aspartate aminotransferase: aatA (SPPYR_0212).
  L-1-Pyrroline-3-hydroxy-5-carboxylate => L-erythro-4-Hydroxyglutamate. L-1-Pyrroline-3-hydroxy-5-carboxylate + NAD+ + 2 H2O <=> L-erythro-4-Hydroxyglutamate + NADH + H+ (R04444, EC 1.2.1.88). Catalysed by RHH-type transcriptional regulator, proline utilization regulon repressor / proline dehydrogenase / delta 1-pyrroline-5-carboxylate dehydrogenase: SPPYR_3407.
  L-1-Pyrroline-3-hydroxy-5-carboxylate => L-erythro-4-Hydroxyglutamate. L-1-Pyrroline-3-hydroxy-5-carboxylate + NADP+ + 2 H2O <=> L-erythro-4-Hydroxyglutamate + NADPH + H+ (R04445, EC 1.2.1.88). Catalysed by RHH-type transcriptional regulator, proline utilization regulon repressor / proline dehydrogenase / delta 1-pyrroline-5-carboxylate dehydrogenase: SPPYR_3407.
  D-Proline => 1-Pyrroline-2-carboxylate. D-Proline + Oxygen <=> 1-Pyrroline-2-carboxylate + Hydrogen peroxide (R02894, EC 1.4.3.3). Catalysed by D-amino-acid oxidase: SPPYR_1635.
  Peptide => L-Proline. Peptide + H2O <=> L-Proline + Peptide (R00135, EC 3.4.11.5). Catalysed by proline iminopeptidase: pip (SPPYR_0344).
  Carboxynorspermidine => Norspermidine. Carboxynorspermidine <=> Norspermidine + CO2 (R09082, EC 4.1.1.96). Catalysed by carboxynorspermidine decarboxylase: SPPYR_1860.

[Modules complete in this genome]
  Polyamine biosynthesis, arginine => ornithine => putrescine (M00134)
  Proline biosynthesis, glutamate => proline (M00015)
  Proline degradation, proline => glutamate (M00970)
